A KEGG organism pathway
Organism: Acetoanaerobium noterae (Prokaryotes > Bacteria > Clostridia > Acetoanaerobium)
Derived from the reference map by orthology, which does not show that the pathway is active here.
Only part of this genome's gene assignments is listed here.

Reaction sequence 1 (genes listed for only part of it)
1) GMP => Guanosine. GMP + H2O <=> Guanosine + Orthophosphate (R01227, EC 3.1.3.5). Catalysed by 5'/3'-nucleotidase: surE (ANDSL2_20330).
2) Guanosine <=> Guanine. Guanosine + Orthophosphate <=> Guanine + alpha-D-Ribose 1-phosphate (R02147, EC 2.4.2.1). Catalysed by purine-nucleoside phosphorylase: deoD_2 (ANDSL2_07120).
3) Guanine => Xanthine. Guanine + H2O <=> Xanthine + Ammonia (R01676, EC 3.5.4.3). Catalysed by guanine deaminase: guaD (ANDSL2_00670).
4) Xanthine => Urate. Reaction R02103 or R02107.

Reaction sequence 2 (genes listed for only part of it)
1) IMP => N6-(1,2-Dicarboxyethyl)-AMP. GTP + IMP + L-Aspartate <=> GDP + Orthophosphate + N6-(1,2-Dicarboxyethyl)-AMP (R01135, EC 6.3.4.4). Catalysed by adenylosuccinate synthase: purA (ANDSL2_25070).
2) N6-(1,2-Dicarboxyethyl)-AMP => AMP. N6-(1,2-Dicarboxyethyl)-AMP <=> Fumarate + AMP (R01083, EC 4.3.2.2). Catalysed by adenylosuccinate lyase: purB (ANDSL2_12450).
3) AMP <=> ADP. Reaction R00127 or R00333.
4) ADP <=> ATP. Reaction R00331.

Further reactions
* 5-Phospho-alpha-D-ribose 1-diphosphate + L-Glutamine => 5-Phosphoribosylamine. 5-Phosphoribosylamine + Diphosphate + L-Glutamate <=> L-Glutamine + 5-Phospho-alpha-D-ribose 1-diphosphate + H2O (R01072, EC 2.4.2.14). Catalysed by amidophosphoribosyltransferase: purF (ANDSL2_03070).
* 2-(Formamido)-N1-(5'-phosphoribosyl)acetamidine => Aminoimidazole ribotide. ATP + 2-(Formamido)-N1-(5'-phosphoribosyl)acetamidine <=> ADP + Orthophosphate + Aminoimidazole ribotide (R04208, EC 6.3.3.1). Catalysed by phosphoribosylformylglycinamidine cyclo-ligase: purM (ANDSL2_03080).
* 1-(5'-Phosphoribosyl)-5-amino-4-(N-succinocarboxamide)-imidazole <=> 1-(5'-Phosphoribosyl)-5-amino-4-imidazolecarboxamide. 1-(5'-Phosphoribosyl)-5-amino-4-(N-succinocarboxamide)-imidazole <=> Fumarate + 1-(5'-Phosphoribosyl)-5-amino-4-imidazolecarboxamide (R04559, EC 4.3.2.2). Catalysed by adenylosuccinate lyase: purB.
* 1-(5'-Phosphoribosyl)-5-amino-4-imidazolecarboxamide => 1-(5'-Phosphoribosyl)-5-formamido-4-imidazolecarboxamide. 10-Formyltetrahydrofolate + 1-(5'-Phosphoribosyl)-5-amino-4-imidazolecarboxamide <=> Tetrahydrofolate + 1-(5'-Phosphoribosyl)-5-formamido-4-imidazolecarboxamide (R04560, EC 2.1.2.3). Catalysed by phosphoribosylaminoimidazolecarboxamide formyltransferase / IMP cyclohydrolase: purH (ANDSL2_03100).
* 1-(5'-Phosphoribosyl)-5-formamido-4-imidazolecarboxamide <=> IMP. IMP + H2O <=> 1-(5'-Phosphoribosyl)-5-formamido-4-imidazolecarboxamide (R01127, EC 3.5.4.10). Catalysed by phosphoribosylaminoimidazolecarboxamide formyltransferase / IMP cyclohydrolase: purH.
* IMP => Inosine. IMP + H2O <=> Inosine + Orthophosphate (R01126, EC 3.1.3.5). Catalysed by 5'/3'-nucleotidase: surE.
* AMP => Adenosine. AMP + H2O <=> Adenosine + Orthophosphate (R00183, EC 3.1.3.5). Catalysed by 5'/3'-nucleotidase: surE.
* Inosine <=> Hypoxanthine. Inosine + Orthophosphate <=> Hypoxanthine + alpha-D-Ribose 1-phosphate (R01863, EC 2.4.2.1). Catalysed by purine-nucleoside phosphorylase: deoD_2.
* Xanthosine 5'-phosphate => GMP. ATP + Xanthosine 5'-phosphate + Ammonia <=> AMP + Diphosphate + GMP (R01230, EC 6.3.5.2). Catalysed by GMP synthase (glutamine-hydrolysing): guaA (ANDSL2_02840).
* Xanthosine 5'-phosphate => GMP. ATP + Xanthosine 5'-phosphate + L-Glutamine + H2O <=> AMP + Diphosphate + GMP + L-Glutamate (R01231, EC 6.3.5.2). Catalysed by GMP synthase (glutamine-hydrolysing): guaA.
* D-Ribose 5-phosphate => 5-Phospho-alpha-D-ribose 1-diphosphate. ATP + D-Ribose 5-phosphate <=> AMP + 5-Phospho-alpha-D-ribose 1-diphosphate (R01049, EC 2.7.6.1). Catalysed by ribose-phosphate pyrophosphokinase: prs_1 (ANDSL2_04400), prs_2 (ANDSL2_24420).
* 1-(5'-Phosphoribosyl)-5-amino-4-imidazolecarboxamide <=> 5-Amino-4-imidazolecarboxyamide. 1-(5'-Phosphoribosyl)-5-amino-4-imidazolecarboxamide + Diphosphate <=> 5-Amino-4-imidazolecarboxyamide + 5-Phospho-alpha-D-ribose 1-diphosphate (R04378, EC 2.4.2.7). Catalysed by adenine phosphoribosyltransferase: apt (ANDSL2_12760).
* Adenine => Hypoxanthine. Adenine + H2O <=> Hypoxanthine + Ammonia (R01244, EC 3.5.4.2). Catalysed by adenine deaminase: ade (ANDSL2_10050).
* Hypoxanthine => IMP. IMP + Diphosphate <=> Hypoxanthine + 5-Phospho-alpha-D-ribose 1-diphosphate (R01132, EC 2.4.2.8). Catalysed by hypoxanthine phosphoribosyltransferase: hpt_1 (ANDSL2_06220), hpt_2 (ANDSL2_18920).
* Adenine <=> Deoxyadenosine. Deoxyadenosine + Orthophosphate <=> Adenine + 2-Deoxy-D-ribose 1-phosphate (R02557, EC 2.4.2.1). Catalysed by purine-nucleoside phosphorylase: deoD_2.
* dAMP <=> Deoxyadenosine. dAMP + H2O <=> Deoxyadenosine + Orthophosphate (R02088, EC 3.1.3.5). Catalysed by 5'/3'-nucleotidase: surE.
* Deoxyinosine <=> Hypoxanthine. Deoxyinosine + Orthophosphate <=> Hypoxanthine + 2-Deoxy-D-ribose 1-phosphate (R02748, EC 2.4.2.1). Catalysed by purine-nucleoside phosphorylase: deoD_2.
* AMP <=> Adenine. AMP + Diphosphate <=> Adenine + 5-Phospho-alpha-D-ribose 1-diphosphate (R00190, EC 2.4.2.7). Catalysed by adenine phosphoribosyltransferase: apt.
* Adenosine <=> Adenine. Adenosine + Orthophosphate <=> Adenine + alpha-D-Ribose 1-phosphate (R01561, EC 2.4.2.1). Catalysed by purine-nucleoside phosphorylase: deoD_2.
* Xanthine => Xanthosine 5'-phosphate. Xanthosine 5'-phosphate + Diphosphate <=> Xanthine + 5-Phospho-alpha-D-ribose 1-diphosphate (R02142, EC 2.4.2.8). Catalysed by hypoxanthine phosphoribosyltransferase: hpt_1, hpt_2.
* Xanthosine 5'-phosphate => Xanthosine. Xanthosine 5'-phosphate + H2O <=> Xanthosine + Orthophosphate (R02719, EC 3.1.3.5). Catalysed by 5'/3'-nucleotidase: surE.
* Xanthosine <=> Xanthine. Xanthosine + Orthophosphate <=> Xanthine + alpha-D-Ribose 1-phosphate (R02297, EC 2.4.2.1). Catalysed by purine-nucleoside phosphorylase: deoD_2.
* ATP => dATP. ATP + Formate <=> dATP + CO2 + H2O (R11634, EC 1.1.98.6). Catalysed by ribonucleoside-triphosphate reductase (formate): nrdD (ANDSL2_09540).
* Guanine => GMP. GMP + Diphosphate <=> Guanine + 5-Phospho-alpha-D-ribose 1-diphosphate (R01229, EC 2.4.2.8). Catalysed by hypoxanthine phosphoribosyltransferase: hpt_1, hpt_2.
* dGMP <=> Deoxyguanosine. dGMP + H2O <=> Deoxyguanosine + Orthophosphate (R01968, EC 3.1.3.5). Catalysed by 5'/3'-nucleotidase: surE.
* N6-Succino-2-amino-2'-deoxyadenylate => dZMP. N6-Succino-2-amino-2'-deoxyadenylate <=> dZMP + Fumarate (R12851, EC 4.3.2.2). Catalysed by adenylosuccinate lyase: purB.
* Deoxyguanosine <=> Guanine. Deoxyguanosine + Orthophosphate <=> Guanine + 2-Deoxy-D-ribose 1-phosphate (R01969, EC 2.4.2.1). Catalysed by purine-nucleoside phosphorylase: deoD_2.
* GTP => Guanosine 3'-diphosphate 5'-triphosphate. ATP + GTP <=> AMP + Guanosine 3'-diphosphate 5'-triphosphate (R00429, EC 2.7.6.5). Catalysed by GTP diphosphokinase / guanosine-3',5'-bis(diphosphate) 3'-diphosphatase: relA (ANDSL2_12750).
* Guanosine 3',5'-bis(diphosphate) <=> GDP. Guanosine 3',5'-bis(diphosphate) + H2O <=> GDP + Diphosphate (R00336, EC 3.1.7.2). Catalysed by GTP diphosphokinase / guanosine-3',5'-bis(diphosphate) 3'-diphosphatase: relA.
* GTP => dGTP. GTP + Formate <=> dGTP + CO2 + H2O (R11633, EC 1.1.98.6). Catalysed by ribonucleoside-triphosphate reductase (formate): nrdD.
* alpha-D-Ribose 1-phosphate <=> D-Ribose 5-phosphate (R01057, EC 5.4.2.2). Catalysed by phosphoglucomutase: pgcA (ANDSL2_16370).
* 3'-AMP => Adenosine. 3'-AMP + H2O <=> Adenosine + Orthophosphate (R01562, EC 3.1.3.6). Catalysed by 5'/3'-nucleotidase: surE.
* Guanosine 3'-phosphate => Guanosine. Guanosine 3'-phosphate + H2O <=> Guanosine + Orthophosphate (R02148, EC 3.1.3.6). Catalysed by 5'/3'-nucleotidase: surE.

The pathway described above: Purine metabolism - Acetoanaerobium noterae
KEGG pathway anot00230
Class: Metabolism > Nucleotide metabolism

Modules complete in this genome
* PRPP biosynthesis, ribose-5P => PRPP (M00005)
